Organism: Homo sapiens
Modification: phosphorylation
Evidence: text mining, prediction, high-throughput screens or automatic expansion of pathway diagrams; not curated as such by hand; the effect may be indirect

Proteins and sites reported downstream:
- PTK2: Tyr397 [REACH; PMID 33532186, 35131384]
- SRC: Tyr419 [REACH, Sparser; PMID 35131384]

Upstream protein: DGKA
Protein name: Diacylglycerol kinase alpha